One subsystem of Gut microbiome atlas model msp_0796, a genome-scale metabolic model of unclassified Clostridiales 4 (metagenomic species pangenome msp_0796): 16 reactions.
The model file names no subsystems; reactions are grouped by the subsystem or pathway that their identifiers have in BiGG, VMH, KEGG or MetaCyc, so a group may be only a fragment of its pathway.

1. L-Glutamate:NADP+ oxidoreductase (deaminating), EC 1.4.1.3, 1.4.1.4
   NADPH + NH3 + 2-Oxoglutarate + H+ → H2O + NADP + L-Glutamate  (cytosol)

2. L-Glutamate:ammonia ligase (ADP-forming), EC 6.3.1.2
   ATP + NH3 + L-Glutamate → ADP + Phosphate + L-Glutamine + H+  (cytosol)

3. L-Glutamate:NADP+ oxidoreductase (transaminating), EC 1.4.1.13
   NADPH + 2-Oxoglutarate + L-Glutamine + H+ → NADP + 2 L-Glutamate  (cytosol)

4. L-Glutamate 1-carboxy-lyase, EC 4.1.1.15, 4.1.1.19
   L-Glutamate + H+ → CO2 + GABA  (cytosol)

5. 4-Aminobutanoate:2-oxoglutarate aminotransferase, EC 2.6.1.19
   2-Oxoglutarate + GABA ⇌ L-Glutamate + 4-Oxobutanoate  (cytosol)

6. L-Aspartate:2-oxoglutarate aminotransferase, EC 2.6.1.1
   2-Oxoglutarate + L-Aspartate ⇌ L-Glutamate + Oxaloacetate  (cytosol)

7. L-Glutamine amidohydrolase, EC 3.5.1.2, 3.5.1.38, 6.3.5.5
   H2O + L-Glutamine → NH3 + L-Glutamate  (cytosol)

8. L-aspartate:L-glutamine amido-ligase (AMP-forming), EC 6.3.5.4
   H2O + ATP + L-Aspartate + L-Glutamine → PPi + AMP + L-Glutamate + L-Asparagine  (cytosol)

9. L-Asparagine amidohydrolase, EC 3.5.1.1, 3.5.1.38
   H2O + L-Asparagine → NH3 + L-Aspartate  (cytosol)

10. L-Aspartic acid:oxygen oxidoreductase (deaminating), EC 1.4.3.2, 1.4.3.16
   H2O + O2 + L-Aspartate → NH3 + H2O2 + Oxaloacetate  (cytosol)

11. L-Aspartate:ammonia ligase (AMP-forming), EC 6.3.1.1
   ATP + NH3 + L-Aspartate → PPi + AMP + L-Asparagine  (cytosol)

12. L-Aspartate ammonia-lyase, EC 3.5.1.38, 4.3.1.1
   L-Aspartate → NH3 + Fumarate  (cytosol)

13. L-Aspartate racemase, EC 5.1.1.13
   L-Aspartate ⇌ D-Aspartate  (cytosol)

14. L-Citrulline:L-aspartate ligase (AMP-forming), EC 6.3.4.5
   ATP + L-Aspartate + Citrulline ⇌ PPi + AMP + L-Argininosuccinate  (cytosol)

15. N-(L-Argininosuccinate) arginie-lyase, EC 4.3.2.1
   L-Argininosuccinate → L-Arginine + Fumarate  (cytosol)

16. L-Glutamine:D-fructose-6-phosphate aminotransferase (hexose, EC 2.6.1.16
   L-Glutamine + D-fructose-6-phosphate → L-Glutamate + D-Glucosamine phosphate  (cytosol)

Subsystem: Alanine, aspartate and glutamate metabolism